Path2Models BMID000000141184: Steroid biosynthesis
Organism: Hyphomicrobium sp. (strain MC1)
3 reactions and 1 gene.
The model assigns no subsystems; reactions are grouped by the KEGG pathway of their KEGG reaction, so a group may be only a fragment of its pathway. Arrows are two-way because the pipeline did not curate directions.

reaction | equation | compartment | EC | gene rule | PMID
farnesyl-diphosphate:farnesyl-diphosphate farnesyltransferase | 2 Farnesyl diphosphate <-> diphosphate(3-) + presqualene diphosphate | intracellular | 2.5.1.-, 2.5.1.103, 2.5.1.21, 2.5.1.96 | MetaCyc_GJ7O_2679_MONOMER | -
presqualene-diphosphate diphosphate-lyase (reducing, squalene-forming) | H(+) + presqualene diphosphate + NADPH <-> diphosphate(3-) + squalene + NADP(+) | intracellular | 1.3.1.-, 1.3.1.96, 2.5.1.21 | MetaCyc_GJ7O_2679_MONOMER | -
squalene,NADPH:oxygen oxidoreductase (2,3-epoxidizing) | H(+) + squalene + dioxygen + NADPH <-> (S)-2,3-epoxysqualene + H2O + NADP(+) | intracellular | 1.14.13.132, 1.14.99.7 | - | -